chitin degradation II (Vibrio)

Organism: Shewanella oneidensis MR-1
Source: SONE211586Cyc 22.5 (computationally predicted pathway/genome database)

Identifier: PWY-6902
Pathway class: Chitin Degradation
Linked pathways: N-acetyl-D-glucosamine 6-phosphate -> an [HPr protein]-Nπ-phospho-L-histidine [in] + N-acetyl-D-glucosamine [out] => an [HPr]-L-histidine [in] + N-acetyl-D-glucosamine 6-phosphate [in]
Evidence: computational

Reaction steps:
1. chitin + H2O => 2 chitodextrin (EC 3.2.1.14; 3.2.1.14-RXN)
   enzyme: chitinase ChiA, encoded by chiA (SO_4085); located in extracellular space
2. a chitodextrin [out] => a chitodextrin [in] (TRANS-RXN-323)
   no enzyme is linked to this step in the database
3. a chitodextrin + n H2O => n N,N'-diacetylchitobiose + N,N',N''-triacetylchitotriose (EC 3.2.1.202; RXN-12623)
   no enzyme is linked to this step in the database
4. N,N',N''-triacetylchitotriose + H2O => N,N'-diacetylchitobiose + N-acetyl-D-glucosamine (EC 3.2.1.52; RXN-12626)
   enzyme: beta-N-acetylhexosaminidase HexB, encoded by hexB (SO_3509); located in outer membrane (sensu Gram-negative Bacteria)
   enzyme: beta-N-acetylglucosaminidase NagZ, encoded by nagZ (SO_2250); located in cytosol
5. N,N'-diacetylchitobiose + H2O => 2 N-acetyl-D-glucosamine (EC 3.2.1.52; RXN-12625)
   enzyme: beta-N-acetylhexosaminidase HexB, encoded by hexB (SO_3509); located in outer membrane (sensu Gram-negative Bacteria)
   enzyme: beta-N-acetylglucosaminidase NagZ, encoded by nagZ (SO_2250); located in cytosol
   follows step 3

Genes (3): chiA, hexB, nagZ
